Organism: Dictyostelium discoideum

Inferred computationally, by protein orthology, from the curated human pathway; names of forms and residue numbers follow that pathway's proteins.

Steps, following the curated links (steps without a link are placed after those that make their inputs):

Step 1: SLC29A1 imports RBV
Equation: RBV [extracellular region] -> RBV [cytosol]
Catalyst: SLC29A1 (DDB_G0283439) [plasma membrane], nucleoside transmembrane transporter activity
Where:
  RBV = ribavirin [Guide to Pharmacology:6842]
Evidence (PubMed): 9605565, 20504255, 20096989, 18635603, 30716294, 31520644, 15861032
Leads to: step 9

Step 2: SLC29A1 exports RBV
Equation: RBV [cytosol] -> RBV [extracellular region]
Catalyst: SLC29A1 (DDB_G0283439) [plasma membrane], nucleoside transmembrane transporter activity
Evidence (PubMed): 16265592, 20504255, 20096989, 30716294

Step 3: ADK phosphorylates RBV
Equation: RBV + ATP -> RBV-MP + ADP
Takes place in: cytosol
Catalyst: ADK, adenosine kinase activity (EC 2.7.1.20)
Where:
  RBV-MP = ribavirin 5'-monophosphate(2-)
  ADK (as a complex) = complex of ADK, Mg2+
Evidence (PubMed): 15917509, 2159925
Leads to: step 7

Step 4: NT5C2 tetramer phosphorylates RBV
Equation: IMP + RBV -> RBV-MP + Ino
Takes place in: cytosol
Catalyst: NT5C2 tetramer, nucleoside phosphotransferase activity (EC 2.7.1.77)
Where:
  Ino = inosine
  NT5C2 tetramer = complex of 4 NT5C2, 4 Mg2+
Evidence (PubMed): 15917509, 2159925, 21396942
Leads to: step 7

Step 5: NME1,2 hexamers phosphorylate RBV-DP
Equation: RBV-DP + ATP -> RBV-TP + ADP
Takes place in: cytosol
Catalyst: NME1,2 hexamers, nucleoside diphosphate kinase activity (EC 2.7.4.6)
Where:
  RBV-DP = ribavirin 5'-diphosphate(3-)
  RBV-TP = ribavirin 5'-triphosphate(4-)
  NME1,2 hexamers = any of nucleoside diphosphate kinase 1A:5B heterohexamer, nucleoside diphosphate kinase 2A:4B heterohexamer, NME1:NME2 hexamer, nucleoside diphosphate kinase 4A:2B heterohexamer, nucleoside diphosphate kinase 5A:1B heterohexamer, nucleoside diphosphate kinase A hexamer, nucleoside diphosphate kinase B hexamer
  nucleoside diphosphate kinase 1A:5B heterohexamer = complex of 5 Homologues of NME2, NME1 (ndkC-1)
  Homologues of NME2 = any of NME1 (ndkC-1), NME2 (ndkM)(1-152)
  nucleoside diphosphate kinase 2A:4B heterohexamer = complex of 4 Homologues of NME2, 2 NME1 (ndkC-1)
  NME1:NME2 hexamer = complex of 3 Homologues of NME2, 3 NME1 (ndkC-1)
  nucleoside diphosphate kinase 4A:2B heterohexamer = complex of 2 Homologues of NME2, 4 NME1 (ndkC-1)
  nucleoside diphosphate kinase 5A:1B heterohexamer = complex of Homologues of NME2, 5 NME1 (ndkC-1)
  nucleoside diphosphate kinase A hexamer = complex of 6 NME1 (ndkC-1)
  nucleoside diphosphate kinase B hexamer = complex of 6 Homologues of NME2
Evidence (PubMed): 8626464, 12606760
Leads to: step 9, step 6

Step 6: ITPA dimer hydrolyzes RBV-TP
Equation: RBV-TP + H2O -> RBV-MP + PPi
Takes place in: cytosol
Catalyst: ITPA dimer, nucleoside triphosphate diphosphatase activity (EC 3.6.1.9)
Where:
  ITPA dimer = complex of 2 ITPA
Evidence (PubMed): 29580856, 30045981, 20173735
Leads to: step 7

Step 7: RBV-MP is dephosphorylated
Equation: RBV-MP + H2O -> phosphate + RBV
Takes place in: cytosol
Catalyst: NT5C2 tetramer, 5'-nucleotidase activity (EC 3.1.3.5)
Evidence (PubMed): 2159925
Leads to: step 8, step 9

Step 8: ADA deamidates RBV
Equation: H2O + RBV -> NH4+ + RBV-COOH
Takes place in: cytosol
Catalyst: ADA, deaminase activity
Where:
  RBV-COOH = ribavirin carboxylate
Evidence (PubMed): 280136, 12499231

Step 9: SLC29A3 imports RBV,RBV-TP to mitochondria
Equation: RBV,RBV-TP [cytosol] -> RBV,RBV-TP [mitochondrial matrix]
Catalyst: SLC29A3 (DDB_G0283439) [mitochondrial outer membrane], nucleoside transmembrane transporter activity
Where:
  RBV,RBV-TP = any of RBV, RBV-TP
Evidence (PubMed): 16446384, 20486858, 19164483

Genes (7): DDB_G0283439, ada, adk, itpa, ndkC-1, ndkM, nt5c2

Pathway: Ribavirin ADME
Reactome R-DDI-9755088

Part of: Drug ADME

Evidence (PubMed): 16501888, 26952879